MapMan bin: Nucleotide metabolism > pyrimidines > catabolism > dihydropyrimidine dehydrogenase (PYD1)
Species: Citrus clementina
Database: MapMan bin assignment (PLAZA 5.0)
Identifier: 6.2.4.3
Parent bin: Nucleotide metabolism > pyrimidines > catabolism

Genes assigned to this bin (1):
- LOC18048839 (dihydropyrimidine dehydrogenase (NADP(+)), chloroplastic)
